Glutathione metabolism in Myotis brandtii

Class: Sulfur metabolism. Proteins placed by automatic annotation (unreviewed entries).

Member: glutathione gamma-glutamate hydrolase (EC 3.4.19.13); gamma-glutamyltransferase (EC 2.3.2.2). Genes: D623_10023706 (S7NFT3)
  an S-substituted glutathione + H2O = an S-substituted L-cysteinylglycine + L-glutamate [RHEA:59468]
  glutathione + H2O = L-cysteinylglycine + L-glutamate [RHEA:28807]
  an N-terminal (5-L-glutamyl)-[peptide] + an alpha-amino acid = 5-L-glutamyl amino acid + an N-terminal L-alpha-aminoacyl-[peptide] [RHEA:23904]
